Murein Recycling in Thiohalomonas denitrificans HLD2
Subsystem of EMBL GEMs Thiohalomonas denitrificans HLD2, a genome-scale metabolic model of Thiohalomonas denitrificans HLD2. It holds 27 reactions and 21 genes.
The model file names no subsystems; reactions are grouped by the subsystem or pathway that their identifiers have in BiGG, VMH, KEGG or MetaCyc, so a group may be only a fragment of its pathway.

1. Murein D,D-endopeptidase (murein4px4px4p) (periplasm) (MDDEP4pp)
   H2O + Three disacharide linked murein units (tetrapeptide crosslinked tetrapeptide (A2pm->D-ala) & tetrapeptide corsslinked tetrapeptide (A2pm->D-ala)) (middle of chain) → Three disacharide linked murein units (tetrapeptide crosslinked tetrapeptide (A2pm->D-ala), one uncrosslinked tetrapaptide) (middle of chain)  (periplasm)

2. Murein lytic transglycosylase (murein4px4p4p) (periplasm) (MLTGY4pp)
   Three disacharide linked murein units (tetrapeptide crosslinked tetrapeptide (A2pm->D-ala), one uncrosslinked tetrapaptide) (middle of chain) → N-Acetyl-D-glucosamine(anhydrous)N-Acetylmuramyl-tetrapeptide + Two disacharide linked murein units, tetrapeptide corsslinked tetrapeptide (A2pm->D-ala) (middle of chain)  (periplasm)
   Genes: WP_092991381.1 or WP_092992502.1 or WP_092995049.1 or WP_092997293.1 or WP_092997627.1 or WP_092998322.1

3. N-Acetyl-D-glucosamine(anhydrous)N-Acetylmuramyl-tetrapeptide amidase (periplasm) (AGM4PApp)
   N-Acetyl-D-glucosamine(anhydrous)N-Acetylmuramyl-tetrapeptide + H2O → L-alanine-D-glutamate-meso-2,6-diaminoheptanedioate-D-alanine + N-Acetyl-D-glucosamine(anhydrous)N-Acetylmuramic acid  (periplasm)
   Genes: WP_092991825.1

4. Tetrapeptide (LalaDgluMdapDala) transport via ABC system (periplasm) (4PEPTabcpp)
   ATP [cytosol] + H2O [cytosol] + L-alanine-D-glutamate-meso-2,6-diaminoheptanedioate-D-alanine [periplasm] → L-alanine-D-glutamate-meso-2,6-diaminoheptanedioate-D-alanine [cytosol] + ADP [cytosol] + H+ [cytosol] + Phosphate [cytosol]

5. UDP-N-acetylmuramate:L-alanyl-gamma-D-glutamyl-meso-diaminopimelate-D-alanine ligase (UM4PL)
   L-alanine-D-glutamate-meso-2,6-diaminoheptanedioate-D-alanine + ATP + UDP-N-acetylmuramate → ADP + H+ + Phosphate + UDP-N-acetylmuramoyl-L-alanyl-D-gamma-glutamyl-meso-2,6-diaminopimelate-D-alanine  (cytosol)
   Genes: WP_092994734.1

6. UDP-N-acetylmuramoyl-L-alanyl-D-gamma-glutamyl-meso-2,6-diaminopimelate-D-alanine L,D-carboxypeptidase (UM4PCP)
   H2O + UDP-N-acetylmuramoyl-L-alanyl-D-gamma-glutamyl-meso-2,6-diaminopimelate-D-alanine → D-Alanine + UDP-N-acetylmuramoyl-L-alanyl-D-gamma-glutamyl-meso-2,6-diaminopimelate  (cytosol)

7. GlcNAc-anhMurNAc transport in via proton symport (periplasm) (AGMt2pp)
   N-Acetyl-D-glucosamine(anhydrous)N-Acetylmuramic acid [periplasm] + H+ [periplasm] → N-Acetyl-D-glucosamine(anhydrous)N-Acetylmuramic acid [cytosol] + H+ [cytosol]
   Genes: WP_092996867.1

8. N-Acetyl-D-glucosamine(anhydrous)N-Acetylmuramyl beta -1,4-N-acetylglucosaminidase (AGMH)
   N-Acetyl-D-glucosamine(anhydrous)N-Acetylmuramic acid + H2O → N-Acetyl-D-glucosamine + 1,6-anhydrous-N-Acetylmuramate  (cytosol)
   Genes: WP_092993636.1 or WP_092995884.1

9. N-acetylglucosamine kinase (ACGAMK), EC 2.7.1.59
   N-Acetyl-D-glucosamine + ATP → N-Acetyl-D-glucosamine 6-phosphate + ADP + H+  (cytosol)

10. 1,6-anhydrous-N-Acetylmuramate kinase (ANHMK)
   1,6-anhydrous-N-Acetylmuramate + ATP + H2O → N-acetylmuramate 6-phosphate + ADP + H+  (cytosol)
   Genes: WP_092992340.1

11. GlcNAc-anhMurNAc tetrapeptide transport in via proton symport (periplasm) (AGM4Pt2pp)
   N-Acetyl-D-glucosamine(anhydrous)N-Acetylmuramyl-tetrapeptide [periplasm] + H+ [periplasm] → N-Acetyl-D-glucosamine(anhydrous)N-Acetylmuramyl-tetrapeptide [cytosol] + H+ [cytosol]
   Genes: WP_092996867.1

12. N-Acetyl-D-glucosamine(anhydrous)N-Acetylmuramyl-tetrapeptide amidase (AGM4PA)
   N-Acetyl-D-glucosamine(anhydrous)N-Acetylmuramyl-tetrapeptide + H2O → L-alanine-D-glutamate-meso-2,6-diaminoheptanedioate-D-alanine + N-Acetyl-D-glucosamine(anhydrous)N-Acetylmuramic acid  (cytosol)
   Genes: WP_092994582.1

13. N-Acetyl-D-glucosamine(anhydrous)N-Acetylmuramyl-tetrapeptide beta -1,4-N-acetylglucosaminidase (AGM4PH)
   N-Acetyl-D-glucosamine(anhydrous)N-Acetylmuramyl-tetrapeptide + H2O → N-Acetyl-D-glucosamine + 1,6-anhydrous-N-Acetylmuramyl-tetrapeptide  (cytosol)
   Genes: WP_092993636.1 or WP_092995884.1

14. Anhydrous-N-Acetylmuramyl-tetrapeptide amidase (AM4PA)
   1,6-anhydrous-N-Acetylmuramyl-tetrapeptide + H2O → L-alanine-D-glutamate-meso-2,6-diaminoheptanedioate-D-alanine + 1,6-anhydrous-N-Acetylmuramate  (cytosol)
   Genes: WP_092994582.1

15. Murein D,D-endopeptidase (murein4px4p) (periplasm) (MDDEP1pp)
   H2O + Two disacharide linked murein units, tetrapeptide corsslinked tetrapeptide (A2pm->D-ala) (middle of chain) → Two linked disacharide tetrapeptide murein units (uncrosslinked, middle of chain)  (periplasm)

16. Murein lytic transglycosylase (murein4p4p) (periplasm) (MLTGY1pp)
   Two linked disacharide tetrapeptide murein units (uncrosslinked, middle of chain) → 2 N-Acetyl-D-glucosamine(anhydrous)N-Acetylmuramyl-tetrapeptide  (periplasm)
   Genes: WP_092991381.1 or WP_092992502.1 or WP_092995049.1 or WP_092997293.1 or WP_092997627.1 or WP_092998322.1

17. Murein L,D-endopeptidase (murein3px3p) (periplasm) (MLDEP1pp)
   H2O + Two disacharide linked murein units, tripeptide crosslinked tripeptide (A2pm->A2pm) (middle of chain) → Two linked disacharide tripeptide murein units (uncrosslinked, middle of chain)  (periplasm)
   Genes: WP_092992067.1 or WP_092993033.1 or WP_092993034.1 or WP_092993536.1 or WP_092993791.1 or WP_092994546.1 or WP_092995502.1 or WP_092998355.1

18. Murein lytic transglycosylase (murein3p3p) (periplasm) (MLTGY3pp)
   Two linked disacharide tripeptide murein units (uncrosslinked, middle of chain) → 2 N-Acetyl-D-glucosamine(anhydrous)N-Acetylmuramyl-tripeptide  (periplasm)
   Genes: WP_092991381.1 or WP_092992502.1 or WP_092995049.1 or WP_092997293.1 or WP_092997627.1 or WP_092998322.1

19. N-Acetyl-D-glucosamine(anhydrous)N-Acetylmuramyl-tripeptide amidase (periplasm) (AGM3PApp)
   N-Acetyl-D-glucosamine(anhydrous)N-Acetylmuramyl-tripeptide + H2O → L-alanine-D-glutamate-meso-2,6-diaminoheptanedioate + N-Acetyl-D-glucosamine(anhydrous)N-Acetylmuramic acid  (periplasm)
   Genes: WP_092991825.1

20. Tripeptide (LalaDgluMdap) transport via ABC system (periplasm) (3PEPTabcpp)
   ATP [cytosol] + H2O [cytosol] + L-alanine-D-glutamate-meso-2,6-diaminoheptanedioate [periplasm] → L-alanine-D-glutamate-meso-2,6-diaminoheptanedioate [cytosol] + ADP [cytosol] + H+ [cytosol] + Phosphate [cytosol]

21. UDP-N-acetylmuramate:L-alanyl-gamma-D-glutamyl-meso-diaminopimelate ligase (UM3PL)
   L-alanine-D-glutamate-meso-2,6-diaminoheptanedioate + ATP + UDP-N-acetylmuramate → ADP + H+ + Phosphate + UDP-N-acetylmuramoyl-L-alanyl-D-gamma-glutamyl-meso-2,6-diaminopimelate  (cytosol)
   Genes: WP_092994734.1

22. GlcNAc-anhMurNAc tripeptide transport in via proton symport (periplasm) (AGM3Pt2pp)
   N-Acetyl-D-glucosamine(anhydrous)N-Acetylmuramyl-tripeptide [periplasm] + H+ [periplasm] → N-Acetyl-D-glucosamine(anhydrous)N-Acetylmuramyl-tripeptide [cytosol] + H+ [cytosol]
   Genes: WP_092996867.1

23. N-Acetyl-D-glucosamine(anhydrous)N-Acetylmuramyl-tripeptide amidase (AGM3PA)
   N-Acetyl-D-glucosamine(anhydrous)N-Acetylmuramyl-tripeptide + H2O → L-alanine-D-glutamate-meso-2,6-diaminoheptanedioate + N-Acetyl-D-glucosamine(anhydrous)N-Acetylmuramic acid  (cytosol)
   Genes: WP_092994582.1

24. N-Acetyl-D-glucosamine(anhydrous)N-Acetylmuramyl-tripeptide beta -1,4-N-acetylglucosaminidase (AGM3PH)
   N-Acetyl-D-glucosamine(anhydrous)N-Acetylmuramyl-tripeptide + H2O → N-Acetyl-D-glucosamine + 1,6-anhydrous-N-Acetylmuramyl-tripeptide  (cytosol)
   Genes: WP_092993636.1 or WP_092995884.1

25. Anhydrous-N-Acetylmuramyl-tripeptide amidase (AM3PA)
   1,6-anhydrous-N-Acetylmuramyl-tripeptide + H2O → L-alanine-D-glutamate-meso-2,6-diaminoheptanedioate + 1,6-anhydrous-N-Acetylmuramate  (cytosol)
   Genes: WP_092994582.1

26. Murein L,D-endopeptidase (murein5px3p) (periplasm) (MLDEP2pp)
   H2O + Two disacharide linked murein units, pentapeptide corsslinked tripeptide (A2pm->A2pm) (middle of chain) → Two linked disacharide pentapeptide and tripeptide murein units (uncrosslinked, middle of chain)  (periplasm)
   Genes: WP_092992067.1 or WP_092993033.1 or WP_092993034.1 or WP_092993536.1 or WP_092993791.1 or WP_092994546.1 or WP_092995502.1 or WP_092998355.1

27. Murein lytic transglycosylase (murein4p3p) (periplasm) (MLTGY2pp)
   Two linked disacharide tetrapeptide and tripeptide murein units (uncrosslinked, middle of chain) → N-Acetyl-D-glucosamine(anhydrous)N-Acetylmuramyl-tripeptide + N-Acetyl-D-glucosamine(anhydrous)N-Acetylmuramyl-tetrapeptide  (periplasm)
   Genes: WP_092991381.1 or WP_092992502.1 or WP_092995049.1 or WP_092997293.1 or WP_092997627.1 or WP_092998322.1